A KEGG organism pathway
Organism: Halogeometricum borinquense (Prokaryotes > Archaea > Methanobacteriota > Halogeometricum)
The steps and any description are KEGG's general ones. This genome's genes are matched to them by orthology.

Reaction sequence 1:
Step 1: Pyruvate + Thiamin diphosphate => 2-(alpha-Hydroxyethyl)thiamine diphosphate. Pyruvate + Thiamin diphosphate <=> 2-(alpha-Hydroxyethyl)thiamine diphosphate + CO2 (R00014, EC 1.2.4.1). Catalysed by pyruvate dehydrogenase E1 component subunit alpha: Hbor_02970, Hbor_06460, Hbor_35260; pyruvate dehydrogenase E1 component subunit beta: Hbor_02960, Hbor_35250.
Step 2: 2-(alpha-Hydroxyethyl)thiamine diphosphate + Enzyme N6-(lipoyl)lysine <=> [Dihydrolipoyllysine-residue acetyltransferase] S-acetyldihydrolipoyllysine + Thiamin diphosphate (R03270, EC 1.2.4.1). Catalysed by pyruvate dehydrogenase E1 component subunit alpha: Hbor_02970, Hbor_06460, Hbor_35260; pyruvate dehydrogenase E1 component subunit beta: Hbor_02960, Hbor_35250.
Step 3: [Dihydrolipoyllysine-residue acetyltransferase] S-acetyldihydrolipoyllysine <=> Acetyl-CoA + Enzyme N6-(dihydrolipoyl)lysine. Acetyl-CoA + Enzyme N6-(dihydrolipoyl)lysine <=> CoA + [Dihydrolipoyllysine-residue acetyltransferase] S-acetyldihydrolipoyllysine (R02569, EC 2.3.1.12). Catalysed by pyruvate dehydrogenase E2 component (dihydrolipoyllysine-residue acetyltransferase): Hbor_02950.
* Alternative to steps 1-3: Pyruvate => Acetyl-CoA. Pyruvate + CoA + NAD+ <=> Acetyl-CoA + CO2 + NADH + H+ (R00209, EC 1.2.1.104). Catalysed by pyruvate dehydrogenase E1 component subunit alpha: Hbor_02970, Hbor_06460, Hbor_35260; pyruvate dehydrogenase E1 component subunit beta: Hbor_02960, Hbor_35250; dihydrolipoyl dehydrogenase: Hbor_02940, Hbor_39890; pyruvate dehydrogenase E2 component (dihydrolipoyllysine-residue acetyltransferase): Hbor_02950. Alternatively: 2 Reduced ferredoxin + Acetyl-CoA + CO2 + 2 H+ <=> 2 Oxidized ferredoxin + Pyruvate + CoA (R01196, EC 1.2.7.1, 1.2.7.11). Catalysed by pyruvate ferredoxin oxidoreductase alpha subunit: Hbor_19200; pyruvate ferredoxin oxidoreductase beta subunit: Hbor_19210; 2-oxoglutarate/2-oxoacid ferredoxin oxidoreductase subunit alpha: Hbor_23330; 2-oxoglutarate/2-oxoacid ferredoxin oxidoreductase subunit beta: Hbor_23340.
Step 4: Enzyme N6-(dihydrolipoyl)lysine <=> Enzyme N6-(lipoyl)lysine. Enzyme N6-(dihydrolipoyl)lysine + NAD+ <=> Enzyme N6-(lipoyl)lysine + NADH + H+ (R07618, EC 1.8.1.4). Catalysed by dihydrolipoyl dehydrogenase: Hbor_02940, Hbor_39890.

Reaction sequence 2:
Step 1: Phosphoenolpyruvate + CO2 => Oxaloacetate. Orthophosphate + Oxaloacetate <=> H2O + Phosphoenolpyruvate + CO2 (R00345, EC 4.1.1.31). Catalysed by phosphoenolpyruvate carboxylase: Hbor_09540.
Step 2: Oxaloacetate <=> (S)-Malate. (S)-Malate + NAD+ <=> Oxaloacetate + NADH + H+ (R00342, EC 1.1.1.37). Catalysed by malate dehydrogenase: Hbor_02300.

Further reactions:
* (S)-Malate <=> Pyruvate + CO2. (S)-Malate + NADP+ <=> Pyruvate + CO2 + NADPH + H+ (R00216, EC 1.1.1.40). Catalysed by malate dehydrogenase (oxaloacetate-decarboxylating)(NADP+): Hbor_08740, Hbor_33170.
* Pyruvate <=> Phosphoenolpyruvate. ATP + Pyruvate + H2O <=> AMP + Phosphoenolpyruvate + Orthophosphate (R00199, EC 2.7.9.2). Catalysed by pyruvate, water dikinase: Hbor_24040.
* Phosphoenolpyruvate => Pyruvate. ATP + Pyruvate <=> ADP + Phosphoenolpyruvate (R00200, EC 2.7.1.40). Catalysed by pyruvate kinase: Hbor_24110.
* Acetyl phosphate => Acetate. Acetyl phosphate + H2O <=> Acetate + Orthophosphate (R00317, EC 3.6.1.7). Catalysed by acylphosphatase: Hbor_18310.
* Acetate <=> Acetyl-CoA. ATP + Acetate + CoA <=> ADP + Acetyl-CoA + Orthophosphate (R00229, EC 6.2.1.13). Catalysed by acetate---CoA ligase (ADP-forming): Hbor_21270.
* Acetate <=> Acetyl adenylate. ATP + Acetate <=> Diphosphate + Acetyl adenylate (R00316, EC 6.2.1.1). Catalysed by acetyl-CoA synthetase: Hbor_16380, Hbor_19950, Hbor_23260, Hbor_32150, Hbor_39550, Hbor_39570.
* Acetyl adenylate <=> Acetyl-CoA. Acetyl adenylate + CoA <=> AMP + Acetyl-CoA (R00236, EC 6.2.1.1). Catalysed by acetyl-CoA synthetase: Hbor_16380, Hbor_19950, Hbor_23260, Hbor_32150, Hbor_39550, Hbor_39570.
* Acetyl-CoA => Acetoacetyl-CoA. 2 Acetyl-CoA <=> CoA + Acetoacetyl-CoA (R00238, EC 2.3.1.9). Catalysed by acetyl-CoA C-acetyltransferase: Hbor_22070, Hbor_23830, Hbor_30010, Hbor_33580.
* Acetate <=> Acetyl-CoA. Succinyl-CoA + Acetate <=> Acetyl-CoA + Succinate (R10343, EC 2.8.3.18). Catalysed by succinyl-CoA:acetate CoA-transferase: Hbor_35380.
* Acetyl-CoA => Malonyl-CoA. ATP + Acetyl-CoA + HCO3- <=> ADP + Orthophosphate + Malonyl-CoA (R00742, EC 6.4.1.2). Catalysed by acetyl-CoA/propionyl-CoA/long-chain acyl-CoA carboxylase, biotin carboxylase, biotin carboxyl carrier protein: Hbor_11200.
* Acetyl-CoA => alpha-Isopropylmalate. alpha-Isopropylmalate + CoA <=> Acetyl-CoA + 3-Methyl-2-oxobutanoic acid + H2O (R01213, EC 2.3.3.13). Catalysed by 2-isopropylmalate synthase: Hbor_17280.
* Phosphoenolpyruvate => Pyruvate. Nucleoside triphosphate + Pyruvate <=> NDP + Phosphoenolpyruvate (R02320, EC 2.7.1.40). Catalysed by pyruvate kinase: Hbor_24110.
* (S)-Malate <=> Fumarate. (S)-Malate <=> Fumarate + H2O (R01082, EC 4.2.1.2). Catalysed by fumarate hydratase, class II: Hbor_14250.
* Acetaldehyde <=> Acetate. Acetaldehyde + NAD+ + H2O <=> Acetate + NADH + H+ (R00710, EC 1.2.1.3). Catalysed by aldehyde dehydrogenase (NAD+): Hbor_20540, Hbor_35500, Hbor_36330, Hbor_38310.
* Ethanol <=> Acetaldehyde. Ethanol + NAD+ <=> Acetaldehyde + NADH + H+ (R00754, EC 1.1.1.1). Catalysed by alcohol dehydrogenase, propanol-preferring: Hbor_35490, Hbor_37240.
* (R)-S-Lactoylglutathione => (R)-Lactate. (R)-S-Lactoylglutathione + H2O <=> Glutathione + (R)-Lactate (R01736, EC 3.1.2.6). Catalysed by hydroxyacylglutathione hydrolase: Hbor_14430.
* (R)-S-Lactoylglutathione <=> Methylglyoxal. (R)-S-Lactoylglutathione <=> Glutathione + Methylglyoxal (R02530, EC 4.4.1.5). Catalysed by lactoylglutathione lyase: Hbor_23110, Hbor_30520.

The pathway described above: Pyruvate metabolism - Halogeometricum borinquense
KEGG pathway hbo00620
Class: Metabolism > Carbohydrate metabolism

Modules complete in this genome:
* CAM (Crassulacean acid metabolism), dark (M00168)
* Pyruvate oxidation, pyruvate => acetyl-CoA (M00307)
